FMN biosynthesis in Hydrogenibacillus schlegelii

Class: Cofactor biosynthesis. Proteins placed by automatic annotation (unreviewed entries).

Sub-pathway: FMN from riboflavin (ATP route)
Step 1 of 1: riboflavin kinase (EC 2.7.1.26); FAD synthase (EC 2.7.7.2). Genes: SA87_00275 (A0A179IPN9)
  riboflavin + ATP = FMN + ADP + H(+) [RHEA:14357]
  FMN + ATP + H(+) = FAD + diphosphate [RHEA:17237]
